MapMan bin: Vesicle trafficking > ER export trafficking > vesicle tethering > TRAPP-I tethering complex > component TRAPPC1/BET5
Species: Secale cereale
Database: MapMan bin assignment (PLAZA 5.0)
Identifier: 22.1.3.1.1
Parent bin: Vesicle trafficking > ER export trafficking > vesicle tethering > TRAPP-I tethering complex

Genes assigned to this bin (2):
- GWHGASIY013195
- GWHGASIY014438
